A KEGG organism pathway
Organism: Allocoleopsis franciscana (Prokaryotes > Bacteria > Cyanobacteriota > Allocoleopsis)
Derived from the reference map by orthology, which does not show that the pathway is active here.

## Reactions
* Phosphatidate => CDP-diacylglycerol. CTP + Phosphatidate <=> Diphosphate + CDP-diacylglycerol (R01799, EC 2.7.7.41). Catalysed by phosphatidate cytidylyltransferase: Mic7113_3949.
* 1,2-Diacyl-sn-glycerol => Phosphatidate. ATP + 1,2-Diacyl-sn-glycerol <=> ADP + Phosphatidate (R02240, EC 2.7.1.107). Catalysed by diacylglycerol kinase (ATP): Mic7113_0755.
* sn-Glycero-3-phosphocholine => sn-Glycerol 3-phosphate + Choline. sn-Glycero-3-phosphocholine + H2O <=> Choline + sn-Glycerol 3-phosphate (R01030, EC 3.1.4.46). Catalysed by glycerophosphoryl diester phosphodiesterase: Mic7113_2789.
* sn-Glycerol 3-phosphate <=> Glycerone phosphate. sn-Glycerol 3-phosphate + NAD+ <=> Glycerone phosphate + NADH + H+ (R00842, EC 1.1.1.94). Catalysed by glycerol-3-phosphate dehydrogenase (NAD(P)+): Mic7113_3492.
* 1-Acyl-sn-glycerol 3-phosphate => Phosphatidate. Phosphatidate + CoA <=> 1-Acyl-sn-glycerol 3-phosphate + Acyl-CoA (R02241, EC 2.3.1.51). Catalysed by 1-acyl-sn-glycerol-3-phosphate acyltransferase: Mic7113_1875, Mic7113_1599.
* 2,3-Bis-(O-geranylgeranyl)-sn-glycerol 1-phosphate => 2,3-Bis-(O-phytanyl)-sn-glycerol 1-phosphate. 2,3-Bis-(O-phytanyl)-sn-glycerol 1-phosphate + 8 NAD+ <=> 2,3-Bis-(O-geranylgeranyl)-sn-glycerol 1-phosphate + 8 NADH + 8 H+ (R10325, EC 1.3.1.101). Catalysed by digeranylgeranylglycerophospholipid reductase: Mic7113_1946.
* 2,3-Bis-(O-geranylgeranyl)-sn-glycerol 1-phosphate => 2,3-Bis-(O-phytanyl)-sn-glycerol 1-phosphate. 2,3-Bis-(O-phytanyl)-sn-glycerol 1-phosphate + 8 NADP+ <=> 2,3-Bis-(O-geranylgeranyl)-sn-glycerol 1-phosphate + 8 NADPH + 8 H+ (R10326, EC 1.3.1.101). Catalysed by digeranylgeranylglycerophospholipid reductase: Mic7113_1946.
* 2,3-Bis-(O-geranylgeranyl)-sn-glycerol 1-phosphate => 2,3-Bis-(O-phytanyl)-sn-glycerol 1-phosphate. 2,3-Bis-(O-phytanyl)-sn-glycerol 1-phosphate + Acceptor <=> 2,3-Bis-(O-geranylgeranyl)-sn-glycerol 1-phosphate + Reduced acceptor (R10331, EC 1.3.7.11). Catalysed by digeranylgeranylglycerophospholipid reductase: Mic7113_1946.
* sn-Glycerol 3-phosphate <=> Glycerone phosphate. sn-Glycerol 3-phosphate + NADP+ <=> Glycerone phosphate + NADPH + H+ (R00844, EC 1.1.1.94). Catalysed by glycerol-3-phosphate dehydrogenase (NAD(P)+): Mic7113_3492.
* sn-Glycerol 3-phosphate => 1-Acyl-sn-glycerol 3-phosphate. Acyl phosphate + sn-Glycerol 3-phosphate <=> 1-Acyl-sn-glycerol 3-phosphate + Orthophosphate (R12241, EC 2.3.1.275). Catalysed by acyl phosphate:glycerol-3-phosphate acyltransferase: Mic7113_5295.
* sn-Glycero-3-phosphoethanolamine => Ethanolamine + sn-Glycerol 3-phosphate. sn-Glycero-3-phosphoethanolamine + H2O <=> Ethanolamine + sn-Glycerol 3-phosphate (R01470, EC 3.1.4.46). Catalysed by glycerophosphoryl diester phosphodiesterase: Mic7113_2789.
* CDP-diacylglycerol => Phosphatidylglycerophosphate. CDP-diacylglycerol + sn-Glycerol 3-phosphate <=> CMP + Phosphatidylglycerophosphate (R01801, EC 2.7.8.5). Catalysed by CDP-diacylglycerol---glycerol-3-phosphate 3-phosphatidyltransferase: Mic7113_2874, Mic7113_6683.
* Phosphatidylglycerol => Cardiolipin. 2 Phosphatidylglycerol <=> Cardiolipin + Glycerol (R07390, EC 2.7.8.-). Catalysed by cardiolipin synthase A/B: Mic7113_1198.

This pathway is Glycerophospholipid metabolism - Allocoleopsis franciscana.
KEGG pathway mic00564
Class: Metabolism > Lipid metabolism
